Predicted complex CBLL2-COL1A1-COL1A2-COL3A1 and others
Organism: Homo sapiens
Complex Portal accession: CPX-16943

Components:
1. TESPA1 (Protein TESPA1, UniProt A2RU30)
2. COL1A1 (Collagen alpha-1(I) chain, UniProt P02452)
3. COL3A1 (Collagen alpha-1(III) chain, UniProt P02461)
4. COL1A2 (Collagen alpha-2(I) chain, UniProt P08123)
5. CBLL2 (E3 ubiquitin-protein ligase CBLL2, UniProt Q8N7E2)
6. KLF15 (Krueppel-like factor 15, UniProt Q9UIH9)

hu.MAP: huMAP3_09523.1
Evidence: machine learning method evidence used in automatic assertion (ECO:0008004)